LPS core biosynthesis in Pollutimonas subterranea

Class: Bacterial outer membrane biogenesis. Proteins placed by automatic annotation (unreviewed entries).

Member: lipid IVA 3-deoxy-D-manno-octulosonic acid transferase (EC 2.4.99.12). Genes: CR159_13340 (A0A2N4U2P1)
  lipid IVA (E. coli) + CMP-3-deoxy-beta-D-manno-octulosonate = alpha-Kdo-(2->6)-lipid IVA (E. coli) + CMP + H(+) [RHEA:28066]
Member: 3-deoxy-D-manno-octulosonic acid kinase (EC 2.7.1.166). Genes: kdkA (CR159_02690, A0A2N4U813)
  an alpha-Kdo-(2->6)-lipid IVA + ATP = a 4-O-phospho-alpha-Kdo-(2->6)-lipid IVA + ADP + H(+) [RHEA:74271]
